# Taurine and hypotaurine metabolism - Sphaerochaeta associata
KEGG pathway sass00430
Organism: Sphaerochaeta associata (Prokaryotes > Bacteria > Spirochaetota > Sphaerochaeta)
Genes are placed on KEGG's reference pathway by orthology. The organism may not use every step.
Class: Metabolism > Metabolism of other amino acids

Phosphate acetyltransferase-acetate kinase pathway, acetyl-CoA => acetate (module M00579, complete in this genome):
Step 1: Acetyl-CoA <=> Acetyl phosphate. Acetyl-CoA + Orthophosphate <=> CoA + Acetyl phosphate (R00230, EC 2.3.1.8). Catalysed by phosphate acetyltransferase: pta (MUG09_10655).
Step 2: Acetyl phosphate <=> Acetate. ATP + Acetate <=> ADP + Acetyl phosphate (R00315, EC 2.7.2.1). Catalysed by acetate kinase: MUG09_09350.

Modules complete in this genome:
Phosphate acetyltransferase-acetate kinase pathway, acetyl-CoA => acetate (M00579)
